Organism: Etheostoma spectabile. Proteins placed by automatic annotation (unreviewed entries).

Member: L-serine-phosphatidylethanolamine phosphatidyltransferase (EC 2.7.8.29). Genes: FQN60_007413 (A0A5J5CXI1)
  a 1,2-diacyl-sn-glycero-3-phosphoethanolamine + L-serine = a 1,2-diacyl-sn-glycero-3-phospho-L-serine + ethanolamine [RHEA:27606]

Pathway: phosphatidylserine biosynthesis (phospholipid metabolism) in Etheostoma spectabile.
